Organism: Halalkalibacter okhensis. Proteins placed by automatic annotation (unreviewed entries).

Sub-pathway: alpha-ribazole from 5,6-dimethylbenzimidazole
Step 1 of 2: nicotinate-nucleotide--dimethylbenzimidazole phosphoribosyltransferase (EC 2.4.2.21). Genes: cobT (LQ50_08225, A0A0B0IDU3)
  5,6-dimethylbenzimidazole + nicotinate beta-D-ribonucleotide = alpha-ribazole 5'-phosphate + nicotinate + H(+) [RHEA:11196]

Pathway: alpha-ribazole biosynthesis (nucleoside biosynthesis) in Halalkalibacter okhensis.
